One subsystem of AGORA2 Rhizobium giardinii bv giardinii H152, a genome-scale metabolic model of Rhizobium giardinii bv giardinii H152, version 2.01: 5 reactions and 6 genes.

1. Propanoate:CoA ligase (AMP-forming) irreversible
   ATP + proton + Propionate => Propinol adenylate + Diphosphate  (cytosol)
   Genes: A3AY_RS0118655 or A3AY_RS0118045

2. Propinol Adenylate:Coa Ligase (AMP-Forming) Ec:6.2.1.17 Ec:6.2.1.1
   Propinol adenylate + Coenzyme A <=> AMP + proton + Propanoyl-CoA  (cytosol)
   Genes: A3AY_RS0118045 or A3AY_RS0118655

3. ATP:(R)-Glycerate 3-Phosphotransferase Ec:2.7.1.31
   ATP + D-glycerate => 3-Phospho-D-glycerate + ADP + proton  (cytosol)
   Genes: (A3AY_RS0128760 or A3AY_RS0116170) or A3AY_RS0113615

4. Isocitrate:NADP+ Oxidoreductase (Decarboxylating) Ec:1.1.1.42
   Isocitrate + Nicotinamide adenine dinucleotide phosphate <=> oxalatosuccinate(3-) + proton + Nicotinamide adenine dinucleotide phosphate - reduced  (cytosol)
   Genes: A3AY_RS0105530

5. Oxalosuccinate:NADP+ Oxidoreductase (Decarboxylating) Ec:1.1.1.42
   oxalatosuccinate(3-) + proton => 2-Oxoglutarate + Carbon dioxide  (cytosol)
   Genes: A3AY_RS0105530

Subsystem: Unassigned